L-valine biosynthesis in Mogibacterium kristiansenii

Class: Amino-acid biosynthesis. Proteins placed by automatic annotation (unreviewed entries).

Sub-pathway: L-valine from pyruvate
Step 1 of 4: acetolactate synthase (EC 2.2.1.6). Genes: ilvB (FYJ65_01595, A0A6N7X3E8), ilvN (FYJ65_01710, A0A6N7XGN5), ilvB (FYJ65_01715, A0A6N7XJ33), ilvN (FYJ65_01590, A0A6N7XKC2)
  2 pyruvate + H(+) = (2S)-2-acetolactate + CO2 [RHEA:25249]
Step 2 of 4: ketol-acid reductoisomerase (NADP(+)) (EC 1.1.1.86); ketol-acid reductoisomerase [NAD(P)(+)] (EC 1.1.1.383). Genes: ilvC (FYJ65_08420, A0A6N7XJD5)
  (2R)-2,3-dihydroxy-3-methylbutanoate + NADP(+) = (2S)-2-acetolactate + NADPH + H(+) [RHEA:22068]
  (2R,3R)-2,3-dihydroxy-3-methylpentanoate + NADP(+) = (S)-2-ethyl-2-hydroxy-3-oxobutanoate + NADPH + H(+) [RHEA:13493]
Step 3 of 4: dihydroxy-acid dehydratase (EC 4.2.1.9). Genes: ilvD (FYJ65_01705, A0A6N7X656)
  (2R)-2,3-dihydroxy-3-methylbutanoate = 3-methyl-2-oxobutanoate + H2O [RHEA:24809]
  (2R,3R)-2,3-dihydroxy-3-methylpentanoate = (S)-3-methyl-2-oxopentanoate + H2O [RHEA:27694]
